Organism: Oryza australiensis

Inferred computationally, by protein orthology, from the curated rice pathway; names of forms and residue numbers follow that pathway's proteins.

Steps:

Step 1. Expression of ARF3
Outputs: Homologues of ARF15
Compartment: nucleoplasm
Where:
  Homologues of ARF15 = any of AuLcomp48343_c0_seq1, AuLcomp14254_c0_seq4, AuLcomp14253_c0_seq3, AuLcomp14254_c0_seq6, AuLcomp14254_c0_seq5, AuLcomp14253_c0_seq2, AuLcomp48354_c0_seq1, AuLcomp14254_c0_seq3

Participating genes (8): AuLcomp14253_c0_seq2, AuLcomp14253_c0_seq3, AuLcomp14254_c0_seq3, AuLcomp14254_c0_seq4, AuLcomp14254_c0_seq5, AuLcomp14254_c0_seq6, AuLcomp48343_c0_seq1, AuLcomp48354_c0_seq1

These steps make up the pathway: Lateral root emergence
Plant Reactome R-OAU-9675304; GO: lateral root development (GO:0048527)

Part of: Lateral root development